Polyketide sugar unit biosynthesis - Shewanella xiamenensis
KEGG pathway sxm00523
Organism: Shewanella xiamenensis (Prokaryotes > Bacteria > other Gammaproteobacteria > Shewanella)
Derived from the reference map by orthology, which does not show that the pathway is active here.
Class: Metabolism > Metabolism of terpenoids and polyketides

## dTDP-L-Rha biosynthesis, Glc-1P => dTDP-L-Rha (module M00793, complete in this genome)
1. D-Glucose 1-phosphate => dTDP-glucose. dTTP + D-Glucose 1-phosphate <=> Diphosphate + dTDP-glucose (R02328, EC 2.7.7.24). Catalysed by glucose-1-phosphate thymidylyltransferase: rfbA (MKD32_06890), rfbA (MKD32_06995).
2. dTDP-glucose => dTDP-4-oxo-6-deoxy-D-glucose. dTDP-glucose <=> dTDP-4-oxo-6-deoxy-D-glucose + H2O (R06513, EC 4.2.1.46). Catalysed by dTDP-glucose 4,6-dehydratase: rfbB (MKD32_06885).
3. dTDP-4-oxo-6-deoxy-D-glucose <=> dTDP-4-dehydro-beta-L-rhamnose (R06514, EC 5.1.3.13). Catalysed by dTDP-4-dehydrorhamnose 3,5-epimerase: rfbC (MKD32_07000).
4. dTDP-4-dehydro-beta-L-rhamnose => dTDP-L-rhamnose. dTDP-L-rhamnose + NADP+ <=> dTDP-4-dehydro-beta-L-rhamnose + NADPH + H+ (R02777, EC 1.1.1.133). Catalysed by dTDP-4-dehydrorhamnose reductase: MKD32_02685, rfbD (MKD32_13605).

## Compounds on the reference map, across all species
D-Glucose 1-phosphate; dTDP-4-dehydro-beta-L-rhamnose; dTDP-glucose; dTDP-6-deoxy-beta-L-talose; dTDP-L-rhamnose; dTDP-4-amino-4,6-dideoxy-D-glucose; dTDP-D-glucuronate; dTDP-3,4-dioxo-2,6-dideoxy-D-glucose; dTDP-D-fucose; dTDP-4-dimethylamino-4,6-dideoxy-5-C-methyl-D-allose; dTDP-4-oxo-5-C-methyl-L-rhamnose; dTDP-4-amino-4,6-dideoxy-5-C-methyl-D-allose; dTDP-4-oxo-6-deoxy-D-glucose; dTDP-3-oxo-6-deoxy-D-glucose; dTDP-3-oxo-4,6-dideoxy-D-glucose; dTDP-3-amino-3,4,6-trideoxy-D-glucose; dTDP-D-desosamine; dTDP-6-deoxy-D-allose; dTDP-3-methyl-4-oxo-2,6-dideoxy-L-allose; dTDP-L-mycarose; Maltol; dTDP-L-megosamine; dTDP-L-olivose; dTDP-L-oleandrose; dTDP-4-oxo-2,6-dideoxy-D-glucose; dTDP-3-amino-3,6-dideoxy-D-glucose; dTDP-4-oxo-6-deoxy-D-allose; dTDP-4-oxo-2,6-dideoxy-L-mannose; dTDP-4-oxo-2,6-dideoxy-D-allose; dTDP-D-mycaminose; dTDP-3-amino-2,3,6-trideoxy-4-keto-D-glucose; dTDP-5-dimethyl-L-lyxose; dTDP-3-oxo-2,6-dideoxy-D-glucose; dTDP-2,6-dideoxy-D-kanosamine; dTDP-D-angolosamine; dTDP-4-oxo-2,3,6-trideoxy-D-glucose; dTDP-4-amino-2,3,4,6-tetradeoxy-D-glucose; dTDP-D-forosamine; dTDP-3-methyl-4-oxo-2,6-dideoxy-D-glucose; dTDP-3-amino-3,6-dideoxy-alpha-D-galactopyranose; dTDP-3-dimethylamino-3,6-dideoxy-alpha-D-galactopyranose; dTDP-3-dehydro-6-deoxy-alpha-D-galactopyranose; dTDP-3-acetamido-3,6-dideoxy-alpha-D-galactopyranose; dTDP-alpha-D-fucofuranose; dTDP-3-O-methyl-4-oxo-2,6-dideoxy-L-mannose; dTDP-3-N,N-dimethylamino-2,3,6-trideoxy-4-keto-D-glucose; dTDP-3-N,N-dimethylamino-4-oxo-2,3,6-trideoxy-L-allose; dTDP-4-hydroxyamino-4,6-dideoxy-alpha-D-glucose; dTDP-4-deoxy-4-thio-alpha-D-digitoxose; dTDP-3-O-methyl-beta-L-rhamnose; dTDP-4-oxo-alpha-D-xylose; dTDP-4-oxo-2-deoxy-alpha-D-pentos-2-ene; dTDP-4-oxo-2-deoxy-beta-L-xylose; dTDP-4-amino-2,4-dideoxy-beta-L-xylose; dTDP-4-methylamino-2,4-dideoxy-beta-L-xylose; dTDP-4-ethylamino-3-O-methyl-2,4-dideoxy-L-threo-pentopyranose; dTDP-3-methyl-4-oxo-alpha-D-ribopyranose; dTDP-madurosamine

## Modules complete in this genome
* dTDP-L-Rha biosynthesis, Glc-1P => dTDP-L-Rha (M00793)

## Related pathways
* Novobiocin biosynthesis; Amino sugar and nucleotide sugar metabolism; Streptomycin biosynthesis
